L-isoleucine biosynthesis in Flagellimonas sediminis

Class: Amino-acid biosynthesis. Proteins placed by automatic annotation (unreviewed entries).

Sub-pathway: 2-oxobutanoate from L-threonine
Step 1 of 1: threonine ammonia-lyase (EC 4.3.1.19). Genes: ilvA (GTK07_06725, A0A6I5KTJ6)
  L-threonine = 2-oxobutanoate + NH4(+) [RHEA:22108]

Sub-pathway: L-isoleucine from 2-oxobutanoate
Step 1 of 4: acetolactate synthase (EC 2.2.1.6). Genes: ilvB (GTK07_06745, A0A6I5KRD0), ilvN (GTK07_06735, A0A6I5KZU6)
  2 pyruvate + H(+) = (2S)-2-acetolactate + CO2 [RHEA:25249]
Step 2 of 4: ketol-acid reductoisomerase (NADP(+)) (EC 1.1.1.86); ketol-acid reductoisomerase [NAD(P)(+)] (EC 1.1.1.383). Genes: ilvC (GTK07_06730, A0A6I5L1V9)
  (2R)-2,3-dihydroxy-3-methylbutanoate + NADP(+) = (2S)-2-acetolactate + NADPH + H(+) [RHEA:22068]
  (2R,3R)-2,3-dihydroxy-3-methylpentanoate + NADP(+) = (S)-2-ethyl-2-hydroxy-3-oxobutanoate + NADPH + H(+) [RHEA:13493]
Step 3 of 4: dihydroxy-acid dehydratase (EC 4.2.1.9). Genes: ilvD (GTK07_06750, A0A6I5KQ52)
  (2R)-2,3-dihydroxy-3-methylbutanoate = 3-methyl-2-oxobutanoate + H2O [RHEA:24809]
  (2R,3R)-2,3-dihydroxy-3-methylpentanoate = (S)-3-methyl-2-oxopentanoate + H2O [RHEA:27694]
Step 4 of 4: branched-chain-amino-acid transaminase (EC 2.6.1.42). Genes: GTK07_13510 (A0A6I5KTT8)
  L-isoleucine + 2-oxoglutarate = (S)-3-methyl-2-oxopentanoate + L-glutamate [RHEA:24801]
  L-leucine + 2-oxoglutarate = 4-methyl-2-oxopentanoate + L-glutamate [RHEA:18321]
  L-valine + 2-oxoglutarate = 3-methyl-2-oxobutanoate + L-glutamate [RHEA:24813]
